Phenylacetate degradation in Actinacidiphila oryziradicis

Class: Aromatic compound metabolism. Proteins placed by automatic annotation (unreviewed entries).

Member: phenylacetate--CoA ligase (EC 6.2.1.30). Genes: paaF (FCI23_12240, A0A4U0SMI3)
  2-phenylacetate + ATP + CoA = phenylacetyl-CoA + AMP + diphosphate [RHEA:20956]
